Organism: Prunus persica
Source: PlantRegMap
Method: promoter motif matches that lie in conserved elements or pass the FunTFBS conservation filter

Targets with a functional binding site (FunTFBS) (10):
Prupe.5G113900 Prupe.1G012800 Prupe.3G215000 Prupe.6G024600 Prupe.8G119400 Prupe.2G109200 Prupe.7G135000 Prupe.6G290700 Prupe.8G205700 Prupe.1G426600

Targets with a motif in a conserved element (37):
Prupe.1G035200, Prupe.1G060900, Prupe.1G072600, Prupe.1G144200, Prupe.1G210100, Prupe.1G215400, Prupe.1G423900, Prupe.2G184000, Prupe.2G231900, Prupe.2G249300, Prupe.2G326300, Prupe.3G036000, Prupe.3G132900, Prupe.3G292500, Prupe.5G021900, Prupe.5G123400, Prupe.5G143100, Prupe.5G147900, Prupe.5G159600, Prupe.5G210500, Prupe.5G233800, Prupe.6G032900, Prupe.6G088500, Prupe.6G103500, Prupe.6G234700,
Prupe.6G255400, Prupe.6G339800, Prupe.6G345500, Prupe.7G039400, Prupe.7G083300, Prupe.7G104400, Prupe.7G104500, Prupe.7G239600, Prupe.8G091100, Prupe.8G172500, Prupe.8G261600, Prupe.8G266900

Regulon: Prupe.7G120600 targets
